Riboflavin metabolism - Carnobacterium inhibens
KEGG pathway caw00740
Organism: Carnobacterium inhibens (Prokaryotes > Bacteria > Bacilli > Carnobacterium)
The steps and any description are KEGG's general ones. This genome's genes are matched to them by orthology.
Class: Metabolism > Metabolism of cofactors and vitamins

## Reactions
* 5-Amino-6-(5'-phospho-D-ribitylamino)uracil => 5-Amino-6-(1-D-ribitylamino)uracil. 5-Amino-6-(5'-phospho-D-ribitylamino)uracil + H2O <=> 5-Amino-6-(1-D-ribitylamino)uracil + Orthophosphate (R07280, EC 3.1.3.104). Catalysed by 5-amino-6-(5-phospho-D-ribitylamino)uracil phosphatase: Q783_04530.
* Riboflavin => FMN. ATP + Riboflavin <=> ADP + FMN (R00549, EC 2.7.1.26). Catalysed by riboflavin kinase / FMN adenylyltransferase: Q783_04975.
* FMN => FAD. ATP + FMN <=> Diphosphate + FAD (R00161, EC 2.7.7.2). Catalysed by riboflavin kinase / FMN adenylyltransferase: Q783_04975.
* FMN => Reduced FMN. Reduced FMN + NADP+ <=> FMN + NADPH + H+ (R05706, EC 1.5.1.38). Catalysed by FMN reductase: Q783_07590.
* Dimethylallyl diphosphate => Dimethylallyl phosphate. Dimethylallyl diphosphate + H2O <=> Dimethylallyl phosphate + Orthophosphate (R12896, EC 3.6.1.-). Catalysed by ADP-ribose diphosphatase: Q783_03695.
* Prenol => Dimethylallyl phosphate. Prenol + ATP <=> Dimethylallyl phosphate + ADP (R12897, EC 2.7.1.-). Catalysed by hydroxyethylthiazole kinase: Q783_00095.
